One subsystem of EMBL GEMs Actinopolyspora mortivallis DSM 44261 HS 1, a genome-scale metabolic model of Actinopolyspora mortivallis DSM 44261 HS 1: 6 reactions and 4 genes.
The model file names no subsystems; reactions are grouped by the subsystem or pathway that their identifiers have in BiGG, VMH, KEGG or MetaCyc, so a group may be only a fragment of its pathway.

- CoA + H2O → 2 H+ + Pantetheine 4'-phosphate + Adenosine 3',5'-bisphosphate in the cytosol. Acyl Carrier Protein Synthase (EC 3.6.1.-), encoded by WP_019855887.1.
- 4-Amino-5-hydroxymethyl-2-methylpyrimidine + CTP → 4-Amino-2-methyl-5-phosphomethylpyrimidine + CDP + H+ in the cytosol. Hydroxymethylpyrimidine kinase (CTP), encoded by WP_019855726.1.
- 4-Amino-5-hydroxymethyl-2-methylpyrimidine + UTP → 4-Amino-2-methyl-5-phosphomethylpyrimidine + H+ + UDP in the cytosol. Hydroxymethylpyrimidine kinase (UTP), encoded by WP_019855726.1.
- 4-Amino-5-hydroxymethyl-2-methylpyrimidine + GTP → 4-Amino-2-methyl-5-phosphomethylpyrimidine + GDP + H+ in the cytosol. Hydroxymethylpyrimidine kinase (GTP), encoded by WP_019855726.1.
- 2-C-methyl-D-erythritol 2,4-cyclodiphosphate + H+ + Ferredoxin (reduced form 4:2) → 1-hydroxy-2-methyl-2-(E)-butenyl 4-diphosphate + H2O + Ferredoxin (oxidized form 4:2) in the cytosol. 2C-methyl-D-erythritol 2,4 cyclodiphosphate dehydratase, encoded by WP_019854841.1.
- D-4'-Phosphopantothenate + CTP + L-Cysteine → N-((R)-4-Phosphopantothenoyl)-L-cysteine + CDP + H+ + Phosphate in the cytosol. Phosphopantothenate-cysteine ligase (EC 6.3.2.5), encoded by WP_019853686.1.

Subsystem: Vitamins and Cofactor Biosynthesis